L-serine biosynthesis in Escherichia fergusonii ATCC 35469

Class: Amino-acid biosynthesis. Proteins placed by automatic annotation (unreviewed entries).

Sub-pathway: L-serine from 3-phospho-D-glycerate
Step 1 of 3: phosphoglycerate dehydrogenase (EC 1.1.1.95); 2-oxoglutarate reductase (EC 1.1.1.399). Genes: serA (EFER_2850, B7LPC7)
  (2R)-3-phosphoglycerate + NAD(+) = 3-phosphooxypyruvate + NADH + H(+) [RHEA:12641]
  (R)-2-hydroxyglutarate + NAD(+) = 2-oxoglutarate + NADH + H(+) [RHEA:49612]
Step 3 of 3: phosphoserine phosphatase (EC 3.1.3.3). Genes: serB (EFER_4485, B7LNS8)
  O-phospho-L-serine + H2O = L-serine + phosphate [RHEA:21208]
  O-phospho-D-serine + H2O = D-serine + phosphate [RHEA:24873]
